Ligand: Os08g0450100
Organism: Oryza sativa Japonica Group

Receptors in cell-cell communication lists:
Os10g0557900: listed by PlantPhoneDB; from orthologs